A KEGG organism pathway
Organism: Mycobacterium novum (Prokaryotes > Bacteria > Actinomycetota > Mycobacterium)
Derived from the reference map by orthology, which does not show that the pathway is active here.
Only part of this genome's gene assignments is listed here.

## Reactions
  UDP-N-acetyl-alpha-D-glucosamine => UDP-N-acetyl-3-(1-carboxyvinyl)-D-glucosamine. Phosphoenolpyruvate + UDP-N-acetyl-alpha-D-glucosamine <=> UDP-N-acetyl-3-(1-carboxyvinyl)-D-glucosamine + Orthophosphate (R00660, EC 2.5.1.7). Catalysed by UDP-N-acetylglucosamine 1-carboxyvinyltransferase: murA (MNVM_05440).
  UDP-N-acetyl-3-(1-carboxyvinyl)-D-glucosamine => UDP-N-acetylmuramate. UDP-N-acetylmuramate + NAD+ <=> UDP-N-acetyl-3-(1-carboxyvinyl)-D-glucosamine + NADH + H+ (R03191, EC 1.3.1.98). Catalysed by UDP-N-acetylmuramate dehydrogenase: murB (MNVM_13500).
  UDP-N-acetylmuramate => UDP-N-acetylmuramoyl-L-alanine. ATP + UDP-N-acetylmuramate + L-Alanine <=> ADP + Orthophosphate + UDP-N-acetylmuramoyl-L-alanine (R03193, EC 6.3.2.8). Catalysed by UDP-N-acetylmuramate--alanine ligase: murC (MNVM_01270).
  UDP-N-acetylmuramoyl-L-alanine => UDP-N-acetylmuramoyl-L-alanyl-D-glutamate. ATP + UDP-N-acetylmuramoyl-L-alanine + D-Glutamate <=> ADP + Orthophosphate + UDP-N-acetylmuramoyl-L-alanyl-D-glutamate (R02783, EC 6.3.2.9). Catalysed by UDP-N-acetylmuramoylalanine--D-glutamate ligase: murD (MNVM_01300).
  UDP-N-acetylmuramoyl-L-alanyl-gamma-D-glutamyl-L-lysine + D-Alanyl-D-alanine => UDPMurNAc(oyl-L-Ala-D-gamma-Glu-L-Lys-D-Ala-D-Ala). ATP + UDP-N-acetylmuramoyl-L-alanyl-gamma-D-glutamyl-L-lysine + D-Alanyl-D-alanine <=> ADP + Orthophosphate + UDPMurNAc(oyl-L-Ala-D-gamma-Glu-L-Lys-D-Ala-D-Ala) (R04573, EC 6.3.2.10). Catalysed by UDP-N-acetylmuramoyl-tripeptide--D-alanyl-D-alanine ligase: murF (MNVM_01320).
  UDPMurNAc(oyl-L-Ala-D-gamma-Glu-L-Lys-D-Ala-D-Ala) + di-trans,poly-cis-Undecaprenyl phosphate => MurAc(oyl-L-Ala-D-gamma-Glu-L-Lys-D-Ala-D-Ala)-diphospho-undecaprenol. UDPMurNAc(oyl-L-Ala-D-gamma-Glu-L-Lys-D-Ala-D-Ala) + di-trans,poly-cis-Undecaprenyl phosphate <=> UMP + MurAc(oyl-L-Ala-D-gamma-Glu-L-Lys-D-Ala-D-Ala)-diphospho-undecaprenol (R05629, EC 2.7.8.13). Catalysed by phospho-N-acetylmuramoyl-pentapeptide-transferase: mraY (MNVM_01310).
  MurAc(oyl-L-Ala-D-gamma-Glu-L-Lys-D-Ala-D-Ala)-diphospho-undecaprenol => Undecaprenyl-diphospho-N-acetylmuramoyl-(N-acetylglucosamine)-L-alanyl-gamma-D-glutamyl-L-lysyl-D-alanyl-D-alanine. MurAc(oyl-L-Ala-D-gamma-Glu-L-Lys-D-Ala-D-Ala)-diphospho-undecaprenol + UDP-N-acetyl-alpha-D-glucosamine <=> Undecaprenyl-diphospho-N-acetylmuramoyl-(N-acetylglucosamine)-L-alanyl-gamma-D-glutamyl-L-lysyl-D-alanyl-D-alanine + UDP (R05662, EC 2.4.1.227). Catalysed by UDP-N-acetylglucosamine--N-acetylmuramyl-(pentapeptide) pyrophosphoryl-undecaprenol N-acetylglucosamine transferase: murG (MNVM_01280).
  Undecaprenyl-diphospho-N-acetylmuramoyl-(N-acetylglucosamine)-L-alanyl-gamma-D-glutamyl-L-lysyl-D-alanyl-D-alanine => Undecaprenyl-diphospho-N-acetylmuramoyl-(N-acetylglucosamine)-L-alanyl-D-isoglutaminyl-L-lysyl-D-alanyl-D-alanine. ATP + Undecaprenyl-diphospho-N-acetylmuramoyl-(N-acetylglucosamine)-L-alanyl-gamma-D-glutamyl-L-lysyl-D-alanyl-D-alanine + Ammonia <=> ADP + Orthophosphate + Undecaprenyl-diphospho-N-acetylmuramoyl-(N-acetylglucosamine)-L-alanyl-D-isoglutaminyl-L-lysyl-D-alanyl-D-alanine (R05030, EC 6.3.5.13). Catalysed by lipid II isoglutaminyl synthase (glutamine-hydrolysing): cobQ2 (MNVM_22040); lipid II isoglutaminyl synthase (glutamine-hydrolysing): MNVM_22050.
  UDP-N-acetylmuramoyl-L-alanyl-D-glutamate => UDP-N-acetylmuramoyl-L-alanyl-gamma-D-glutamyl-meso-2,6-diaminopimelate. ATP + UDP-N-acetylmuramoyl-L-alanyl-D-glutamate + meso-2,6-Diaminoheptanedioate <=> ADP + Orthophosphate + UDP-N-acetylmuramoyl-L-alanyl-gamma-D-glutamyl-meso-2,6-diaminopimelate (R02788, EC 6.3.2.13). Catalysed by UDP-N-acetylmuramoyl-L-alanyl-D-glutamate--2,6-diaminopimelate ligase: murE (MNVM_01330).
  UDP-N-acetylmuramoyl-L-alanyl-gamma-D-glutamyl-meso-2,6-diaminopimelate + D-Alanyl-D-alanine => UDP-N-acetylmuramoyl-L-alanyl-D-glutamyl-6-carboxy-L-lysyl-D-alanyl-D-alanine. ATP + UDP-N-acetylmuramoyl-L-alanyl-gamma-D-glutamyl-meso-2,6-diaminopimelate + D-Alanyl-D-alanine <=> ADP + Orthophosphate + UDP-N-acetylmuramoyl-L-alanyl-D-glutamyl-6-carboxy-L-lysyl-D-alanyl-D-alanine (R04617, EC 6.3.2.10). Catalysed by UDP-N-acetylmuramoyl-tripeptide--D-alanyl-D-alanine ligase: murF.
  UDP-N-acetylmuramoyl-L-alanyl-D-glutamyl-6-carboxy-L-lysyl-D-alanyl-D-alanine + di-trans,poly-cis-Undecaprenyl phosphate => Undecaprenyl-diphospho-N-acetylmuramoyl-L-alanyl-D-glutamyl-meso-2,6-diaminopimeloyl-D-alanyl-D-alanine. UDP-N-acetylmuramoyl-L-alanyl-D-glutamyl-6-carboxy-L-lysyl-D-alanyl-D-alanine + di-trans,poly-cis-Undecaprenyl phosphate <=> UMP + Undecaprenyl-diphospho-N-acetylmuramoyl-L-alanyl-D-glutamyl-meso-2,6-diaminopimeloyl-D-alanyl-D-alanine (R05630, EC 2.7.8.13). Catalysed by phospho-N-acetylmuramoyl-pentapeptide-transferase: mraY.
  Undecaprenyl-diphospho-N-acetylmuramoyl-L-alanyl-D-glutamyl-meso-2,6-diaminopimeloyl-D-alanyl-D-alanine => Undecaprenyl-diphospho-N-acetylmuramoyl-(N-acetylglucosamine)-L-alanyl-D-glutamyl-meso-2,6-diaminopimeloyl-D-alanyl-D-alanine. Undecaprenyl-diphospho-N-acetylmuramoyl-L-alanyl-D-glutamyl-meso-2,6-diaminopimeloyl-D-alanyl-D-alanine + UDP-N-acetyl-alpha-D-glucosamine <=> Undecaprenyl-diphospho-N-acetylmuramoyl-(N-acetylglucosamine)-L-alanyl-D-glutamyl-meso-2,6-diaminopimeloyl-D-alanyl-D-alanine + UDP (R05032, EC 2.4.1.227). Catalysed by UDP-N-acetylglucosamine--N-acetylmuramyl-(pentapeptide) pyrophosphoryl-undecaprenol N-acetylglucosamine transferase: murG.
  UDP-N-acetyl-3-(1-carboxyvinyl)-D-glucosamine => UDP-N-acetylmuramate. UDP-N-acetylmuramate + NADP+ <=> UDP-N-acetyl-3-(1-carboxyvinyl)-D-glucosamine + NADPH + H+ (R03192, EC 1.3.1.98). Catalysed by UDP-N-acetylmuramate dehydrogenase: murB.
  D-Alanine <=> D-Alanyl-D-alanine. ATP + 2 D-Alanine <=> ADP + Orthophosphate + D-Alanyl-D-alanine (R01150, EC 6.3.2.4). Catalysed by D-alanine-D-alanine ligase: ddl (MNVM_33660).
  di-trans,poly-cis-Undecaprenyl diphosphate => di-trans,poly-cis-Undecaprenyl phosphate. di-trans,poly-cis-Undecaprenyl diphosphate + H2O <=> di-trans,poly-cis-Undecaprenyl phosphate + Orthophosphate (R05627, EC 3.6.1.27). Catalysed by undecaprenyl-diphosphatase: uppP (MNVM_01020).

## Other genes on the map
  pbpB (MNVM_01340): penicillin-binding protein PbpB [K03587; EC 3.4.16.4]
  ftsW (MNVM_01290): peptidoglycan glycosyltransferase [K03588; EC 2.4.99.28]
  rodA (MNVM_18070): peptidoglycan glycosyltransferase [K03588; EC 2.4.99.28]
  pbpA (MNVM_18080): penicillin-binding protein A [K05364]
  dacB1 (MNVM_29190): D-alanyl-D-alanine carboxypeptidase [K07258; EC 3.4.16.4]
  dacB2 (MNVM_34150): D-alanyl-D-alanine carboxypeptidase [K07258; EC 3.4.16.4]
  MNVM_22900: D-alanyl-D-alanine carboxypeptidase/D-alanyl-D-alanine-endopeptidase [K07259; EC 3.4.16.4, 3.4.21.-]

This pathway is Peptidoglycan biosynthesis - Mycobacterium novum.
KEGG pathway mnm00550
Class: Metabolism > Glycan biosynthesis and metabolism
